MapMan bin: Protein homeostasis > ubiquitin-proteasome system > N-degron pathways > Ac/N-degron pathway > Doa10 E3 ubiquitin ligase complex > E2 ubiquitin-conjugating component Ubc32
Species: Oryza sativa Kitaake
Database: MapMan bin assignment (PLAZA 5.0)
Identifier: 19.2.1.1.1.2
Parent bin: Protein homeostasis > ubiquitin-proteasome system > N-degron pathways > Ac/N-degron pathway > Doa10 E3 ubiquitin ligase complex

Genes assigned to this bin (1):
- OsKitaake03g152200
